Pathway: Propanoate metabolism - Vreelandella neptunia ATCC BAA-805
KEGG pathway hnp00640
Organism: Vreelandella neptunia ATCC BAA-805 (Prokaryotes > Bacteria > other Gammaproteobacteria > Vreelandella)
The steps and any description are KEGG's general ones. This genome's genes are matched to them by orthology.
Class: Metabolism > Carbohydrate metabolism

[Methylcitrate cycle (module M00982, complete in this genome)]
(1) Oxaloacetate + Propanoyl-CoA <=> 2-Methylcitrate. 2-Methylcitrate + CoA <=> Propanoyl-CoA + Oxaloacetate + H2O (R00931, EC 2.3.3.5). Catalysed by 2-methylcitrate synthase: prpC (SR894_12740).
(2) 2-Methylcitrate => 2-Methyl-trans-aconitate. 2-Methylcitrate <=> 2-Methyl-trans-aconitate + H2O (R11263, EC 4.2.1.117). Catalysed by 2-methylcitrate dehydratase (2-methyl-trans-aconitate forming): acnD (SR894_12735).
(3) 2-Methyl-trans-aconitate <=> (Z)-But-2-ene-1,2,3-tricarboxylate (R11264, EC 5.3.3.-). Catalysed by 2-methylaconitate isomerase: prpF (SR894_12730).
  Alternative to steps 2-3: 2-Methylcitrate => (Z)-But-2-ene-1,2,3-tricarboxylate. 2-Methylcitrate <=> (Z)-But-2-ene-1,2,3-tricarboxylate + H2O (R04424, EC 4.2.1.79). Catalysed by 2-methylcitrate dehydratase: prpD (SR894_12725).
(4) (Z)-But-2-ene-1,2,3-tricarboxylate <=> (2S,3R)-3-Hydroxybutane-1,2,3-tricarboxylate. (2S,3R)-3-Hydroxybutane-1,2,3-tricarboxylate <=> (Z)-But-2-ene-1,2,3-tricarboxylate + H2O (R04425, EC 4.2.1.99). Catalysed by aconitate hydratase 2 / 2-methylisocitrate dehydratase: acnB (SR894_09385); aconitate hydratase A / 2-methylisocitrate dehydratase: acnA (SR894_17235).
(5) (2S,3R)-3-Hydroxybutane-1,2,3-tricarboxylate <=> Succinate. (2S,3R)-3-Hydroxybutane-1,2,3-tricarboxylate <=> Pyruvate + Succinate (R00409, EC 4.1.3.30). Catalysed by isocitrate/methylisocitrate lyase: SR894_05550; methylisocitrate lyase: prpB (SR894_12745).
(6) Succinate => Fumarate. Quinone + Succinate <=> Hydroquinone + Fumarate (R02164, EC 1.3.5.1). Catalysed by succinate dehydrogenase flavoprotein subunit: sdhA (SR894_05365); succinate dehydrogenase iron-sulfur subunit: SR894_05370; succinate dehydrogenase cytochrome b subunit: sdhC (SR894_05355); succinate dehydrogenase membrane anchor subunit: sdhD (SR894_05360); succinate dehydrogenase flavoprotein subunit: frdA (SR894_18335); succinate dehydrogenase iron-sulfur subunit: SR894_18330; succinate dehydrogenase subunit D: frdD (SR894_18320).
(7) Fumarate => (S)-Malate. (S)-Malate <=> Fumarate + H2O (R01082, EC 4.2.1.2). Catalysed by fumarate hydratase, class I: SR894_10490; fumarate hydratase, class II: SR894_09230.
(8) (S)-Malate => Oxaloacetate. (S)-Malate + NAD+ <=> Oxaloacetate + NADH + H+ (R00342, EC 1.1.1.37). Catalysed by malate dehydrogenase: SR894_06490.

[Dimethylsulfoniopropionate (DMSP) degradation, cleavage pathway, DMSP => acetyl-CoA (module M00991, partly present)]
(1) S,S-Dimethyl-beta-propiothetin => Dimethyl sulfide + 3-Hydroxypropanoate. Reaction R13452. No gene is listed for this step.
(2) 3-Hydroxypropanoate <=> 3-Oxopropanoate (R13457). Catalysed by 3-hydroxypropionate dehydrogenase: SR894_14540.
(3) 3-Oxopropanoate => Acetyl-CoA. 3-Oxopropanoate + CoA + NAD+ <=> Acetyl-CoA + CO2 + NADH + H+ (R00705, EC 1.2.1.18, 1.2.1.27). Catalysed by malonate-semialdehyde dehydrogenase (acetylating) / methylmalonate-semialdehyde dehydrogenase: SR894_14060, SR894_14545, SR894_18290, SR894_18825. Alternatively: 3-Oxopropanoate + CoA + NADP+ <=> Acetyl-CoA + CO2 + NADPH + H+ (R00706, EC 1.2.1.18). Catalysed by malonate-semialdehyde dehydrogenase (acetylating) / methylmalonate-semialdehyde dehydrogenase: SR894_14060, SR894_14545, SR894_18290, SR894_18825.

[Further reactions]
  Propenoyl-CoA <=> 3-Hydroxypropionyl-CoA. 3-Hydroxypropionyl-CoA <=> Propenoyl-CoA + H2O (R03045, EC 4.2.1.17). Catalysed by 3-hydroxyacyl-CoA dehydrogenase / enoyl-CoA hydratase / 3-hydroxybutyryl-CoA epimerase / enoyl-CoA isomerase: fadB (SR894_12320).
  Propanoyl-CoA <=> Propionyladenylate. Propionyladenylate + CoA <=> AMP + Propanoyl-CoA (R00926, EC 6.2.1.1, 6.2.1.17). Catalysed by acetyl-CoA synthetase: SR894_12455, acs (SR894_15965); propionyl-CoA synthetase: SR894_09955.
  Propionyladenylate <=> Propanoate. ATP + Propanoate <=> Diphosphate + Propionyladenylate (R01354, EC 6.2.1.1, 6.2.1.17). Catalysed by acetyl-CoA synthetase: SR894_12455, acs; propionyl-CoA synthetase: SR894_09955.
  Propanoyl phosphate <=> Propanoyl-CoA. Propanoyl-CoA + Orthophosphate <=> Propanoyl phosphate + CoA (R00921, EC 2.3.1.8). Catalysed by phosphate acetyltransferase: pta (SR894_04740).
  Thiamin diphosphate + 2-Oxobutanoate => 2-(alpha-Hydroxypropyl)thiamine diphosphate. 2-Oxobutanoate + Thiamin diphosphate <=> 2-(alpha-Hydroxypropyl)thiamine diphosphate + CO2 (R10996, EC 1.2.4.4). Catalysed by 2-oxoisovalerate dehydrogenase E1 component subunit alpha: SR894_09745; 2-oxoisovalerate dehydrogenase E1 component subunit beta: SR894_09750.
  2-(alpha-Hydroxypropyl)thiamine diphosphate + Enzyme N6-(lipoyl)lysine <=> Enzyme N6-(S-propyldihydrolipoyl)lysine + Thiamin diphosphate (R10997, EC 1.2.4.4). Catalysed by 2-oxoisovalerate dehydrogenase E1 component subunit alpha: SR894_09745; 2-oxoisovalerate dehydrogenase E1 component subunit beta: SR894_09750.
  Enzyme N6-(S-propyldihydrolipoyl)lysine => Enzyme N6-(dihydrolipoyl)lysine + Propanoyl-CoA. Propanoyl-CoA + Enzyme N6-(dihydrolipoyl)lysine <=> CoA + Enzyme N6-(S-propyldihydrolipoyl)lysine (R10998, EC 2.3.1.168). Catalysed by 2-oxoisovalerate dehydrogenase E2 component (dihydrolipoyl transacylase): SR894_09755.
  Enzyme N6-(dihydrolipoyl)lysine => Enzyme N6-(lipoyl)lysine. Enzyme N6-(dihydrolipoyl)lysine + NAD+ <=> Enzyme N6-(lipoyl)lysine + NADH + H+ (R07618, EC 1.8.1.4). Catalysed by dihydrolipoyl dehydrogenase: lpdA (SR894_05385).
  Propanoate <=> Propanoyl-CoA. Acetyl-CoA + Propanoate <=> Acetate + Propanoyl-CoA (R00928, EC 2.8.3.1). Catalysed by propionate CoA-transferase: SR894_13555.
  Propanoate <=> Propanoyl phosphate. ATP + Propanoate <=> ADP + Propanoyl phosphate (R01353, EC 2.7.2.1). Catalysed by acetate kinase: SR894_04745.
  3-Oxopropanoate <=> beta-Alanine. L-Alanine + 3-Oxopropanoate <=> Pyruvate + beta-Alanine (R00907, EC 2.6.1.18). Catalysed by beta-alanine--pyruvate transaminase: SR894_18295.
  beta-Alanine <=> 3-Oxopropanoate. beta-Alanine + 2-Oxoglutarate <=> 3-Oxopropanoate + L-Glutamate (R00908, EC 2.6.1.19). Catalysed by 4-aminobutyrate aminotransferase / (S)-3-amino-2-methylpropionate transaminase / 5-aminovalerate transaminase: gabT (SR894_02955), gabT (SR894_18385).
  Acetyl-CoA => Malonyl-CoA. ATP + Acetyl-CoA + HCO3- <=> ADP + Orthophosphate + Malonyl-CoA (R00742, EC 6.4.1.2). Catalysed by acetyl-CoA carboxylase, biotin carboxylase subunit: accC (SR894_08940); acetyl-CoA carboxylase carboxyl transferase subunit alpha: accA (SR894_02140); acetyl-CoA carboxylase carboxyl transferase subunit beta: accD (SR894_09115); acetyl-CoA carboxylase biotin carboxyl carrier protein: accB (SR894_08945).
  Malonyl-CoA => Acetyl-CoA. Malonyl-CoA <=> Acetyl-CoA + CO2 (R00233, EC 4.1.1.9). Catalysed by malonyl-CoA decarboxylase: SR894_17915.
  (S)-Methylmalonate semialdehyde => Propanoyl-CoA. (S)-Methylmalonate semialdehyde + CoA + NAD+ <=> Propanoyl-CoA + CO2 + NADH + H+ (R00935, EC 1.2.1.27). Catalysed by malonate-semialdehyde dehydrogenase (acetylating) / methylmalonate-semialdehyde dehydrogenase: SR894_14060, SR894_14545, SR894_18290, SR894_18825.
  Succinate <=> Succinyl-CoA. ATP + Succinate + CoA <=> ADP + Orthophosphate + Succinyl-CoA (R00405, EC 6.2.1.5). Catalysed by succinyl-CoA synthetase alpha subunit: sucD (SR894_05395); succinyl-CoA synthetase beta subunit: sucC (SR894_05390).
  Glycerone phosphate => Methylglyoxal. Glycerone phosphate <=> Methylglyoxal + Orthophosphate (R01016, EC 4.2.3.3). Catalysed by methylglyoxal synthase: SR894_12070.
  (S)-Lactate <=> Lactoyl-CoA. Lactoyl-CoA + Propanoate <=> (S)-Lactate + Propanoyl-CoA (R01449, EC 2.8.3.1). Catalysed by propionate CoA-transferase: SR894_13555.

[Modules complete in this genome]
  Methylcitrate cycle (M00982)
